Organism: Triplophysa tibetana. Proteins placed by automatic annotation (unreviewed entries).

Sub-pathway: L-homocysteine from S-adenosyl-L-homocysteine
Step 1 of 1: adenosylhomocysteinase (EC 3.13.2.1). Genes: E1301_Tti004884 (A0A5A9NWK5), E1301_Tti011500 (A0A5A9PJ82), E1301_Tti003631 (A0A5A9PR39)
  S-adenosyl-L-homocysteine + H2O = L-homocysteine + adenosine [RHEA:21708]

Pathway: L-homocysteine biosynthesis (amino-acid biosynthesis) in Triplophysa tibetana.
